Gluconeogenesis in Herpetosiphon aurantiacus DSM 785

Class: Carbohydrate biosynthesis. Proteins placed by automatic annotation (unreviewed entries).

Member: phosphoenolpyruvate carboxykinase (GTP) (EC 4.1.1.32). Genes: pckG (Haur_0429, A9AUG1)
  oxaloacetate + GTP = phosphoenolpyruvate + GDP + CO2 [RHEA:10388]
Member: glucose-6-phosphate isomerase (EC 5.3.1.9). Genes: pgi (Haur_4675, A9B1B9)
  alpha-D-glucose 6-phosphate = beta-D-fructose 6-phosphate [RHEA:11816]
Member: phosphoenolpyruvate carboxykinase (ATP) (EC 4.1.1.49). Genes: pckA (Haur_4076, A9AWE9)
  oxaloacetate + ATP = phosphoenolpyruvate + ADP + CO2 [RHEA:18617]
